Lysine biosynthesis - Prevotella herbatica
KEGG pathway pher00300
Organism: Prevotella herbatica (Prokaryotes > Bacteria > Bacteroidota > Prevotella)
Projected from a reference pathway through KEGG orthologs, so not all of it need apply to this organism.
Class: Metabolism > Amino acid metabolism

Lysine biosynthesis, DAP aminotransferase pathway, aspartate => lysine (module M00527, complete in this genome):
Step 1: L-Aspartate => 4-Phospho-L-aspartate. ATP + L-Aspartate <=> ADP + 4-Phospho-L-aspartate (R00480, EC 2.7.2.4). Catalysed by aspartate kinase: prwr041_00400; bifunctional aspartokinase / homoserine dehydrogenase 1: prwr041_26500.
Step 2: 4-Phospho-L-aspartate => L-Aspartate 4-semialdehyde. L-Aspartate 4-semialdehyde + Orthophosphate + NADP+ <=> 4-Phospho-L-aspartate + NADPH + H+ (R02291, EC 1.2.1.11). Catalysed by aspartate-semialdehyde dehydrogenase: asd (prwr041_15470).
Step 3: L-Aspartate 4-semialdehyde => (2S,4S)-4-Hydroxy-2,3,4,5-tetrahydrodipicolinate. L-Aspartate 4-semialdehyde + Pyruvate <=> (2S,4S)-4-Hydroxy-2,3,4,5-tetrahydrodipicolinate + H2O (R10147, EC 4.3.3.7). Catalysed by 4-hydroxy-tetrahydrodipicolinate synthase: dapA (prwr041_00860).
Step 4: (2S,4S)-4-Hydroxy-2,3,4,5-tetrahydrodipicolinate => 2,3,4,5-Tetrahydrodipicolinate. 2,3,4,5-Tetrahydrodipicolinate + NAD+ + H2O <=> (2S,4S)-4-Hydroxy-2,3,4,5-tetrahydrodipicolinate + NADH + H+ (R04198, EC 1.17.1.8). Catalysed by 4-hydroxy-tetrahydrodipicolinate reductase: prwr041_10520. Alternatively: 2,3,4,5-Tetrahydrodipicolinate + NADP+ + H2O <=> (2S,4S)-4-Hydroxy-2,3,4,5-tetrahydrodipicolinate + NADPH + H+ (R04199, EC 1.17.1.8). Catalysed by 4-hydroxy-tetrahydrodipicolinate reductase: prwr041_10520.
Step 5: 2,3,4,5-Tetrahydrodipicolinate <=> LL-2,6-Diaminoheptanedioate. LL-2,6-Diaminoheptanedioate + 2-Oxoglutarate <=> 2,3,4,5-Tetrahydrodipicolinate + L-Glutamate + H2O (R07613, EC 2.6.1.83). Catalysed by LL-diaminopimelate aminotransferase: prwr041_01650, dapL (prwr041_15050).
Step 6: LL-2,6-Diaminoheptanedioate <=> meso-2,6-Diaminoheptanedioate (R02735, EC 5.1.1.7). Catalysed by diaminopimelate epimerase: dapF (prwr041_15040).
Step 7: meso-2,6-Diaminoheptanedioate => L-Lysine. meso-2,6-Diaminoheptanedioate <=> L-Lysine + CO2 (R00451, EC 4.1.1.20). Catalysed by diaminopimelate decarboxylase: lysA (prwr041_00410).

Further reactions:
N-Succinyl-2-L-amino-6-oxoheptanedioate <=> N-Succinyl-LL-2,6-diaminoheptanedioate. N-Succinyl-LL-2,6-diaminoheptanedioate + 2-Oxoglutarate <=> N-Succinyl-2-L-amino-6-oxoheptanedioate + L-Glutamate (R04475, EC 2.6.1.17). Catalysed by acetylornithine/N-succinyldiaminopimelate aminotransferase: prwr041_14350.
L-2-Amino-6-oxoheptanedioate <=> meso-2,6-Diaminoheptanedioate. meso-2,6-Diaminoheptanedioate + NADP+ + H2O <=> L-2-Amino-6-oxoheptanedioate + Ammonia + NADPH + H+ (R02755, EC 1.4.1.16). Catalysed by diaminopimelate dehydrogenase: prwr041_03100.
meso-2,6-Diaminoheptanedioate => UDP-N-acetylmuramoyl-L-alanyl-gamma-D-glutamyl-meso-2,6-diaminopimelate. ATP + UDP-N-acetylmuramoyl-L-alanyl-D-glutamate + meso-2,6-Diaminoheptanedioate <=> ADP + Orthophosphate + UDP-N-acetylmuramoyl-L-alanyl-gamma-D-glutamyl-meso-2,6-diaminopimelate (R02788, EC 6.3.2.13). Catalysed by UDP-N-acetylmuramoyl-L-alanyl-D-glutamate--2,6-diaminopimelate ligase: murE (prwr041_13810).
UDP-N-acetylmuramoyl-L-alanyl-gamma-D-glutamyl-meso-2,6-diaminopimelate => UDP-N-acetylmuramoyl-L-alanyl-D-glutamyl-6-carboxy-L-lysyl-D-alanyl-D-alanine. ATP + UDP-N-acetylmuramoyl-L-alanyl-gamma-D-glutamyl-meso-2,6-diaminopimelate + D-Alanyl-D-alanine <=> ADP + Orthophosphate + UDP-N-acetylmuramoyl-L-alanyl-D-glutamyl-6-carboxy-L-lysyl-D-alanyl-D-alanine (R04617, EC 6.3.2.10). Catalysed by Alr-MurF fusion protein: prwr041_16980; UDP-N-acetylmuramoyl-tripeptide--D-alanyl-D-alanine ligase: murF (prwr041_14050).
L-Homoserine <=> L-Aspartate 4-semialdehyde. L-Homoserine + NAD+ <=> L-Aspartate 4-semialdehyde + NADH + H+ (R01773, EC 1.1.1.3). Catalysed by bifunctional aspartokinase / homoserine dehydrogenase 1: prwr041_26500.
L-Homoserine <=> L-Aspartate 4-semialdehyde. L-Homoserine + NADP+ <=> L-Aspartate 4-semialdehyde + NADPH + H+ (R01775, EC 1.1.1.3). Catalysed by bifunctional aspartokinase / homoserine dehydrogenase 1: prwr041_26500.

Modules complete in this genome:
Lysine biosynthesis, DAP dehydrogenase pathway, aspartate => lysine (M00526)
Lysine biosynthesis, DAP aminotransferase pathway, aspartate => lysine (M00527)
